XMP biosynthesis via de novo pathway in Vagococcus elongatus

Class: Purine metabolism. Proteins placed by automatic annotation (unreviewed entries).

Sub-pathway: XMP from IMP
Step 1 of 1: IMP dehydrogenase (EC 1.1.1.205). Genes: guaB (CBF29_06950, A0A430AUW4)
  IMP + NAD(+) + H2O = XMP + NADH + H(+) [RHEA:11708]
